# Histidine metabolism - Pseudomonas donghuensis
KEGG pathway pdw00340
Organism: Pseudomonas donghuensis (Prokaryotes > Bacteria > other Gammaproteobacteria > Pseudomonas)
Projected from a reference pathway through KEGG orthologs, so not all of it need apply to this organism.
Class: Metabolism > Amino acid metabolism

## Histidine biosynthesis, PRPP => histidine (module M00026, complete in this genome)
Step 1: 5-Phospho-alpha-D-ribose 1-diphosphate <=> 1-(5-Phospho-D-ribosyl)-ATP. 1-(5-Phospho-D-ribosyl)-ATP + Diphosphate <=> ATP + 5-Phospho-alpha-D-ribose 1-diphosphate (R01071, EC 2.4.2.17). Catalysed by ATP phosphoribosyltransferase: BV82_0345; ATP phosphoribosyltransferase regulatory subunit: BV82_2777.
Step 2: 1-(5-Phospho-D-ribosyl)-ATP => Phosphoribosyl-AMP. 1-(5-Phospho-D-ribosyl)-ATP + H2O <=> Phosphoribosyl-AMP + Diphosphate (R04035, EC 3.6.1.31). Catalysed by phosphoribosyl-ATP pyrophosphohydrolase: BV82_2649.
Step 3: Phosphoribosyl-AMP => 5-(5-Phospho-D-ribosylaminoformimino)-1-(5-phosphoribosyl)-imidazole-4-carboxamide. Phosphoribosyl-AMP + H2O <=> 5-(5-Phospho-D-ribosylaminoformimino)-1-(5-phosphoribosyl)-imidazole-4-carboxamide (R04037, EC 3.5.4.19). Catalysed by phosphoribosyl-AMP cyclohydrolase: hisI (BV82_2650).
Step 4: 5-(5-Phospho-D-ribosylaminoformimino)-1-(5-phosphoribosyl)-imidazole-4-carboxamide <=> N-(5'-Phospho-D-1'-ribulosylformimino)-5-amino-1-(5''-phospho-D-ribosyl)-4-imidazolecarboxamide (R04640, EC 5.3.1.16). Catalysed by phosphoribosylformimino-5-aminoimidazole carboxamide ribotide isomerase: hisA (BV82_1783).
Step 5: N-(5'-Phospho-D-1'-ribulosylformimino)-5-amino-1-(5''-phospho-D-ribosyl)-4-imidazolecarboxamide => D-erythro-1-(Imidazol-4-yl)glycerol 3-phosphate. N-(5'-Phospho-D-1'-ribulosylformimino)-5-amino-1-(5''-phospho-D-ribosyl)-4-imidazolecarboxamide + L-Glutamine <=> D-erythro-1-(Imidazol-4-yl)glycerol 3-phosphate + 1-(5'-Phosphoribosyl)-5-amino-4-imidazolecarboxamide + L-Glutamate (R04558, EC 4.3.2.10). Catalysed by imidazole glycerol-phosphate synthase subunit HisF: hisF (BV82_1784); imidazole glycerol-phosphate synthase subunit HisH: hisH (BV82_1781).
Step 6: D-erythro-1-(Imidazol-4-yl)glycerol 3-phosphate => 3-(Imidazol-4-yl)-2-oxopropyl phosphate. D-erythro-1-(Imidazol-4-yl)glycerol 3-phosphate <=> 3-(Imidazol-4-yl)-2-oxopropyl phosphate + H2O (R03457, EC 4.2.1.19). Catalysed by imidazoleglycerol-phosphate dehydratase: hisB (BV82_1780).
Step 7: 3-(Imidazol-4-yl)-2-oxopropyl phosphate <=> L-Histidinol phosphate. L-Histidinol phosphate + 2-Oxoglutarate <=> 3-(Imidazol-4-yl)-2-oxopropyl phosphate + L-Glutamate (R03243, EC 2.6.1.9). Catalysed by histidinol-phosphate aminotransferase: BV82_0347.
Step 8: L-Histidinol phosphate => L-Histidinol. Reaction R03013. No gene is listed for this step.
Step 9: L-Histidinol => L-Histidinal. L-Histidinol + NAD+ <=> L-Histidinal + NADH + H+ (R03012, EC 1.1.1.23). Catalysed by histidinol dehydrogenase: hisD (BV82_0346).
Step 10: L-Histidinal => L-Histidine. L-Histidinal + H2O + NAD+ <=> L-Histidine + NADH + H+ (R01163, EC 1.1.1.23). Catalysed by histidinol dehydrogenase: hisD.

## Histidine degradation, histidine => N-formiminoglutamate => glutamate (module M00045, complete in this genome)
Step 1: L-Histidine => Urocanate. L-Histidine <=> Urocanate + Ammonia (R01168, EC 4.3.1.3). Catalysed by histidine ammonia-lyase: BV82_2587, hutH (BV82_2633).
Step 2: Urocanate => 4-Imidazolone-5-propanoate. 4-Imidazolone-5-propanoate <=> Urocanate + H2O (R02914, EC 4.2.1.49). Catalysed by urocanate hydratase: hutU (BV82_2632).
Step 3: 4-Imidazolone-5-propanoate => N-Formimino-L-glutamate. 4-Imidazolone-5-propanoate + H2O <=> N-Formimino-L-glutamate (R02288, EC 3.5.2.7). Catalysed by imidazolonepropionase: BV82_2635.
Step 4: N-Formimino-L-glutamate => N-Formyl-L-glutamate. N-Formimino-L-glutamate + H2O <=> N-Formyl-L-glutamate + Ammonia (R02286, EC 3.5.3.13). Catalysed by formimidoylglutamate deiminase: BV82_2629.
Step 5: N-Formyl-L-glutamate => L-Glutamate. N-Formyl-L-glutamate + H2O <=> Formate + L-Glutamate (R00525, EC 3.5.1.68). Catalysed by N-formylglutamate deformylase: hutG (BV82_2636).

## Further reactions
Imidazole-4-acetaldehyde => Imidazole-4-acetate. Imidazole-4-acetaldehyde + NAD+ + H2O <=> Imidazole-4-acetate + NADH + H+ (R04065, EC 1.2.1.3). Catalysed by aldehyde dehydrogenase (NAD+): BV82_5128.
N-Methylhistamine => Methylimidazole acetaldehyde. N-Methylhistamine + H2O + Oxygen <=> Methylimidazole acetaldehyde + Ammonia + Hydrogen peroxide (R04674, EC 1.4.3.4). Catalysed by monoamine oxidase: BV82_2682.

## Modules complete in this genome
Histidine biosynthesis, PRPP => histidine (M00026)
Histidine degradation, histidine => N-formiminoglutamate => glutamate (M00045)
